Transport in Nocardioides szechwanensis CGMCC 1 11147
Subsystem of EMBL GEMs Nocardioides szechwanensis CGMCC 1 11147, a genome-scale metabolic model of Nocardioides szechwanensis CGMCC 1 11147. It holds 60 reactions and 48 genes.
The model file names no subsystems; reactions are grouped by the subsystem or pathway that their identifiers have in BiGG, VMH, KEGG or MetaCyc, so a group may be only a fragment of its pathway.

- Acetyl-cystine-bimane [cytosol] <=> Acetyl-cystine-bimane [extracellular space]. ACYSBMNt, no gene assigned.
- L-Asparagine [extracellular space] + H+ [extracellular space] <=> L-Asparagine [cytosol] + H+ [cytosol]. L asparagine reversible transport via proton symport, no gene assigned.
- Bimane [cytosol] <=> Bimane [extracellular space]. BMNt, no gene assigned.
- ATP [cytosol] + H2O [cytosol] + Butanesulfonate [extracellular space] => ADP [cytosol] + H+ [cytosol] + Phosphate [cytosol] + Butanesulfonate [cytosol]. Butanesulfonate transport via ABC system, no gene assigned.
- ATP [cytosol] + Calcium [cytosol] + H2O [cytosol] => ADP [cytosol] + H+ [cytosol] + Phosphate [cytosol] + Calcium [extracellular space]. Calcium efflux  via ABC system (EC 3.6.3, 3.6.3.8), encoded by WP_091024943.1.
- Calcium [cytosol] + H+ [extracellular space] <=> H+ [cytosol] + Calcium [extracellular space]. Calcium transport inout via proton antiporter, encoded by WP_091026997.1.
- ATP [cytosol] + H2O [cytosol] + Cellulose (n=6 repeating units) [extracellular space] => ADP [cytosol] + H+ [cytosol] + Phosphate [cytosol] + Cellulose (n=6 repeating units) [cytosol]. Oligo-cellulose (6) transport via ABC system, no gene assigned.
- ATP [cytosol] + H2O [cytosol] + Choline [extracellular space] => ADP [cytosol] + Choline [cytosol] + H+ [cytosol] + Phosphate [cytosol]. Choline transport via ABC system, encoded by WP_091022679.1 and WP_091026172.1.
- H+ [cytosol] + 2 Chloride [extracellular space] <=> 2 Chloride [cytosol] + H+ [extracellular space]. Chloride transport via proton antiport (2:1) (periplasm), no gene assigned.
- Co2+ [cytosol] <=> Co2+ [extracellular space]. Cobalt (Co+2) transport via diffusion (extracellular to cytoplasm), encoded by WP_091022770.1.
- Cys-Gly [extracellular space] + H+ [extracellular space] => Cys-Gly [cytosol] + H+ [cytosol]. Cys Gly transport in via symport, no gene assigned.
- Cytidine [extracellular space] + H+ [extracellular space] => Cytidine [cytosol] + H+ [cytosol]. Cytidine transport in via proton symport, no gene assigned.
- H+ [extracellular space] + Diacetyl [cytosol] => H+ [cytosol] + Diacetyl [extracellular space]. Diacetyl transport out via proton antiport, no gene assigned.
- Fe3+ [extracellular space] => Fe3+ [cytosol]. Ferric iron uptake, plasma membrane, encoded by WP_091021488.1 and WP_091021490.1 and WP_091023092.1.
- H+ [extracellular space] + Folate [extracellular space] <=> H+ [cytosol] + Folate [cytosol]. Folate transport via proton simport, no gene assigned.
- Phosphoenolpyruvate [cytosol] + D-Fructose [extracellular space] => D-Fructose 1-phosphate [cytosol] + Pyruvate [cytosol]. D-fructose transport via PEP:Pyr PTS, encoded by WP_091021801.1.
- D-Galactose [extracellular space] + H+ [extracellular space] => D-Galactose [cytosol] + H+ [cytosol]. D galactose transport in via proton symport, encoded by WP_091024631.1.
- ATP [cytosol] + H2O [cytosol] + D-Glucose [extracellular space] => ADP [cytosol] + D-Glucose [cytosol] + H+ [cytosol] + Phosphate [cytosol]. D-glucose transport via ABC system (EC 3.6.3.17), encoded by WP_091024196.1 and WP_091024198.1 and WP_091024200.1.
- D-Gluconate [extracellular space] + H+ [extracellular space] <=> D-Gluconate [cytosol] + H+ [cytosol]. D-gluconate transport via proton symport, reversible, encoded by WP_091024038.1.
- D-Glucuronate [extracellular space] + H+ [extracellular space] <=> D-Glucuronate [cytosol] + H+ [cytosol]. D-glucuronate transport via proton symport, reversible, no gene assigned.
- ATP [cytosol] + H2O [cytosol] + L-Glutamine [extracellular space] => ADP [cytosol] + L-Glutamine [cytosol] + H+ [cytosol] + Phosphate [cytosol]. L-glutamine transport via ABC system (EC 3.6.3.21), encoded by WP_091021520.1 and WP_091023713.1 and WP_091023715.1 and WP_091023719.1.
- ATP [cytosol] + H2O [cytosol] + L-Glutamate [extracellular space] => ADP [cytosol] + L-Glutamate [cytosol] + H+ [cytosol] + Phosphate [cytosol]. L-glutamate transport via ABC system (EC 3.6.3.21), encoded by WP_091023719.1 and WP_091025367.1.
- ATP [cytosol] + H2O [cytosol] + Beta-1,3/1,4-glucan (Barley, n=6, Glc beta1->3,4 Glc) [extracellular space] => ADP [cytosol] + H+ [cytosol] + Phosphate [cytosol] + Beta-1,3/1,4-glucan (Barley, n=6, Glc beta1->3,4 Glc) [cytosol]. Glucan transport via ATP transporter, no gene assigned.
- ATP [cytosol] + H2O [cytosol] + Beta-1,3/1,4-glucan (Barley, n=4, Glc beta1->3,4 Glc) [extracellular space] => ADP [cytosol] + H+ [cytosol] + Phosphate [cytosol] + Beta-1,3/1,4-glucan (Barley, n=4, Glc beta1->3,4 Glc) [cytosol]. Glucan transport via ATP transporter, no gene assigned.
- Glycerol 3-phosphate [extracellular space] + H+ [extracellular space] => Glycerol 3-phosphate [cytosol] + H+ [cytosol]. Glycerol 3 phosphate transport in via proton symport, no gene assigned.
- ATP [cytosol] + H2O [cytosol] + Glycine betaine [extracellular space] => ADP [cytosol] + Glycine betaine [cytosol] + H+ [cytosol] + Phosphate [cytosol]. Glycine betaine transport via ABC system, encoded by WP_091022679.1 and WP_091026172.1.
- Glycine betaine [extracellular space] + H+ [extracellular space] <=> Glycine betaine [cytosol] + H+ [cytosol]. Glycine betaine transport via proton symport, reversible, no gene assigned.
- ATP [cytosol] + H2O [cytosol] + Hexanesulfonate [extracellular space] => ADP [cytosol] + H+ [cytosol] + Phosphate [cytosol] + Hexanesulfonate [cytosol]. Hexanesulfonate transport via ABC system, no gene assigned.
- H+ [extracellular space] + Myo-Inositol [extracellular space] <=> H+ [cytosol] + Myo-Inositol [cytosol]. Inositol transport in via proton symport, no gene assigned.
- ATP [cytosol] + H2O [cytosol] + Laminaribiose [extracellular space] => ADP [cytosol] + H+ [cytosol] + Phosphate [cytosol] + Laminaribiose [cytosol]. Laminoribiose transport via ABC-transporter, no gene assigned.
- L-Lysine [cytosol] + H+ [extracellular space] => H+ [cytosol] + L-Lysine [extracellular space]. L lysine transport out via proton antiport reversible, encoded by WP_091022980.1.
- ATP [cytosol] + H2O [cytosol] + Maltose [extracellular space] => ADP [cytosol] + H+ [cytosol] + Maltose [cytosol] + Phosphate [cytosol]. Maltose transport via ABC system (EC 3.6.3.19), encoded by WP_091024196.1 and WP_091024198.1 and WP_091024200.1.
- ATP [cytosol] + H2O [cytosol] + Maltoheptaose [extracellular space] => ADP [cytosol] + H+ [cytosol] + Maltoheptaose [cytosol] + Phosphate [cytosol]. MALTHPabc, encoded by WP_091024196.1 and WP_091024198.1 and WP_091024200.1.
- Magnesium [extracellular space] => Magnesium [cytosol]. Magnesium transport in/out via permease (no H+), encoded by WP_091022770.1 or WP_091027107.1.
- ATP [cytosol] + H2O [cytosol] + Mn2+ [extracellular space] => ADP [cytosol] + H+ [cytosol] + Mn2+ [cytosol] + Phosphate [cytosol]. Manganese transport via ABC system (EC 3.6.3.35), encoded by WP_091026230.1 and WP_091026431.1.
- ATP [cytosol] + H2O [cytosol] + Molybdate [extracellular space] => ADP [cytosol] + H+ [cytosol] + Molybdate [cytosol] + Phosphate [cytosol]. Molybdate transport via ABC system (EC 3.6.3.29), no gene assigned.
- ATP [cytosol] + H2O [cytosol] + Methanesulfonate [extracellular space] => ADP [cytosol] + H+ [cytosol] + Methanesulfonate [cytosol] + Phosphate [cytosol]. Methanesulfonate transport via ABC system, no gene assigned.
- Sodium [cytosol] + 2 H+ [extracellular space] => 2 H+ [cytosol] + Sodium [extracellular space]. Sodium proton antiporter (H:NA is 2), encoded by WP_091025044.1.
- H+ [periplasm] + Undecaprenyl diphosphate galactose-rhamnose-mannose-abequose-acetyl [cytosol] => H+ [cytosol] + Undecaprenyl diphosphate galactose-rhamnose-mannose-abequose-acetyl [periplasm]. O-antigen unit (O5) translocase, no gene assigned.
- Undecaprenyl diphosphate galactose-rhamnose-mannose-abequose-acetyl [periplasm] => Undecaprenyl diphosphate galactose-rhamnose-mannose-abequose-acetyl [extracellular space]. O-antigen unit (O5) translocase, no gene assigned.
- H+ [extracellular space] + L Ornithine [extracellular space] => H+ [cytosol] + L Ornithine [cytosol]. Ornithine transport in via proton symport, no gene assigned.
- ATP [cytosol] + H2O [cytosol] + Phosphate [extracellular space] => ADP [cytosol] + H+ [cytosol] + 2 Phosphate [cytosol]. Phosphate transport via ABC system (EC 3.6.3.27), encoded by WP_091025173.1.
- ATP [cytosol] + H2O [cytosol] + L-Proline [extracellular space] => ADP [cytosol] + H+ [cytosol] + Phosphate [cytosol] + L-Proline [cytosol]. L-proline transport via ABC system, encoded by WP_091022679.1 and WP_091026172.1.
- ATP [cytosol] + H2O [cytosol] + Putrescine [extracellular space] => ADP [cytosol] + H+ [cytosol] + Phosphate [cytosol] + Putrescine [cytosol]. Putrescine transport via ABC system (EC 3.6.3.31), encoded by WP_091026840.1 and WP_091026841.1 and WP_091026842.1 and WP_091026843.1.
- ATP [cytosol] + H2O [cytosol] + D-Ribose [extracellular space] => ADP [cytosol] + H+ [cytosol] + Phosphate [cytosol] + D-Ribose [cytosol]. D-ribose transport via ABC system (EC 3.6.3.17), encoded by WP_091024196.1 and WP_091024198.1 and WP_091024200.1.
- H+ [extracellular space] + Sulfate [extracellular space] => H+ [cytosol] + Sulfate [cytosol]. Sulfate transport in via proton symport, encoded by WP_091023258.1 or WP_091025941.1.
- ATP [cytosol] + H2O [cytosol] + Spermidine [extracellular space] => ADP [cytosol] + H+ [cytosol] + Phosphate [cytosol] + Spermidine [cytosol]. Spermidine transport via ABC system (EC 3.6.3.31), encoded by WP_091026840.1 and WP_091026841.1 and WP_091026842.1 and WP_091026843.1.
- ATP [cytosol] + H2O [cytosol] + Sulfate [extracellular space] => ADP [cytosol] + H+ [cytosol] + Phosphate [cytosol] + Sulfate [cytosol]. Sulfate transport via ABC system (EC 3.6.3.25), encoded by WP_091023100.1 or (WP_091023443.1 and WP_091023445.1 and WP_091023447.1 and WP_091023449.1).
- ATP [cytosol] + H2O [cytosol] + Taurine [extracellular space] => ADP [cytosol] + H+ [cytosol] + Phosphate [cytosol] + Taurine [cytosol]. Taurine transport via ABC system (EC 3.6.3.36), no gene assigned.
- ATP [cytosol] + H2O [cytosol] + Trehalose [extracellular space] => ADP [cytosol] + H+ [cytosol] + Phosphate [cytosol] + Trehalose [cytosol]. Trehalose  transport via ABC system, encoded by WP_091024196.1 and WP_091024198.1 and WP_091024200.1.
- ATP [cytosol] + H2O [cytosol] + Thiosulfate [extracellular space] => ADP [cytosol] + H+ [cytosol] + Phosphate [cytosol] + Thiosulfate [cytosol]. Thiosulfate transport via ABC system (EC 3.6.3.25), encoded by WP_091023100.1 or (WP_091023443.1 and WP_091023445.1 and WP_091023447.1 and WP_091023449.1).
- H+ [extracellular space] + Uracil [extracellular space] => H+ [cytosol] + Uracil [cytosol]. Uracil transport in via proton symport, encoded by WP_091026573.1.
- ATP [cytosol] + H2O [cytosol] + Xylotriose [extracellular space] => ADP [cytosol] + H+ [cytosol] + Phosphate [cytosol] + Xylotriose [cytosol]. Xylotriose ABC transport, no gene assigned.
- ATP [cytosol] + H2O [cytosol] + D-Xylose [extracellular space] => ADP [cytosol] + H+ [cytosol] + Phosphate [cytosol] + D-Xylose [cytosol]. D-xylose transport via ABC system, encoded by (WP_091023755.1 and WP_091023832.1 and WP_091025155.1) or (WP_091024196.1 and WP_091024198.1 and WP_091024200.1) or (WP_091025808.1 and WP_091025810.1 and WP_091027046.1).
- ATP [cytosol] + H2O [cytosol] + Xylan (4 backbone units, 1 glcur side chain) [extracellular space] => ADP [cytosol] + H+ [cytosol] + Phosphate [cytosol] + Xylan (4 backbone units, 1 glcur side chain) [cytosol]. Oligo-xylan ABC transport, no gene assigned.
- ATP [cytosol] + H2O [cytosol] + Xylobiose [extracellular space] => ADP [cytosol] + H+ [cytosol] + Phosphate [cytosol] + Xylobiose [cytosol]. Xylobiose ABC transport, no gene assigned.
- ATP [cytosol] + H2O [cytosol] + Cu2+ [extracellular space] => ADP [cytosol] + Cu2+ [cytosol] + H+ [cytosol] + Phosphate [cytosol]. Copper transport via ABC system (EC 3.6.3.4), encoded by WP_091026731.1.
- ATP [cytosol] + Cu2+ [cytosol] + H2O [cytosol] => ADP [cytosol] + H+ [cytosol] + Phosphate [cytosol] + Cu2+ [extracellular space]. Copper export via ATPase (EC 3.6.3.4), encoded by WP_091026731.1 or WP_091026732.1.
- Zinc [cytosol] + H+ [extracellular space] + Potassium [extracellular space] => H+ [cytosol] + Potassium [cytosol] + Zinc [extracellular space]. Zinc transport out via antiport, encoded by WP_091025428.1.
- ATP [cytosol] + H2O [cytosol] + Zinc [extracellular space] => ADP [cytosol] + H+ [cytosol] + Phosphate [cytosol] + Zinc [cytosol]. Zinc transport via ABC system (EC 3.6.3.5), encoded by (WP_091026230.1 and WP_091026431.1) or (WP_091026229.1 and WP_091026431.1 and WP_091026949.1).

Genes: WP_091024943.1, WP_091026997.1, WP_091022679.1, WP_091026172.1, WP_091022770.1, WP_091026731.1, WP_091026732.1, WP_091021488.1, WP_091021490.1, WP_091023092.1, WP_091021801.1, WP_091024631.1, WP_091024196.1, WP_091024198.1, WP_091024200.1, WP_091024038.1, WP_091021520.1, WP_091023713.1, WP_091023715.1, WP_091023719.1, WP_091025367.1, WP_091022980.1, WP_091027107.1, WP_091026230.1, WP_091026431.1, WP_091025044.1, WP_091025173.1, WP_091026840.1, WP_091026841.1, WP_091026842.1, WP_091026843.1, WP_091023258.1, WP_091025941.1, WP_091023100.1, WP_091023443.1, WP_091023445.1, WP_091023447.1, WP_091023449.1, WP_091026573.1, WP_091023755.1, WP_091023832.1, WP_091025155.1, WP_091025808.1, WP_091025810.1, WP_091027046.1, WP_091025428.1, WP_091026229.1, WP_091026949.1